# Pentose phosphate pathway - Treponema primitia
KEGG pathway tpi00030
Organism: Treponema primitia (Prokaryotes > Bacteria > Spirochaetota > Treponema)
Derived from the reference map by orthology, which does not show that the pathway is active here.
Class: Metabolism > Carbohydrate metabolism

Pentose phosphate pathway (Pentose phosphate cycle) (module M00004, partly present)
Step 1: beta-D-Glucose 6-phosphate => D-Glucono-1,5-lactone 6-phosphate. Reaction R02736 or R10907. No gene is listed for this step.
Step 2: D-Glucono-1,5-lactone 6-phosphate => 6-Phospho-D-gluconate. Reaction R02035. No gene is listed for this step.
Step 3: 6-Phospho-D-gluconate => D-Ribulose 5-phosphate. Reaction R01528 or R10221. No gene is listed for this step.
Step 4: D-Ribulose 5-phosphate <=> D-Xylulose 5-phosphate (R01529, EC 5.1.3.1). Catalysed by ribulose-phosphate 3-epimerase: rpe (TREPR_1719).
Step 5: From the product of step 3: D-Ribulose 5-phosphate <=> D-Ribose 5-phosphate. D-Ribose 5-phosphate <=> D-Ribulose 5-phosphate (R01056, EC 5.3.1.6). Catalysed by ribose 5-phosphate isomerase B: rpiB (TREPR_1943).
Step 6: D-Ribose 5-phosphate + D-Xylulose 5-phosphate <=> Sedoheptulose 7-phosphate + D-Glyceraldehyde 3-phosphate. Sedoheptulose 7-phosphate + D-Glyceraldehyde 3-phosphate <=> D-Ribose 5-phosphate + D-Xylulose 5-phosphate (R01641, EC 2.2.1.1). Catalysed by transketolase: TREPR_1311, TREPR_1310, TREPR_0407, TREPR_0406, TREPR_0335, TREPR_0334.
Step 7: Sedoheptulose 7-phosphate + D-Glyceraldehyde 3-phosphate <=> D-Erythrose 4-phosphate + D-Fructose 6-phosphate. Reaction R08575. No gene is listed for this step.
Step 8: D-Erythrose 4-phosphate + D-Xylulose 5-phosphate <=> D-Fructose 6-phosphate + D-Glyceraldehyde 3-phosphate. D-Fructose 6-phosphate + D-Glyceraldehyde 3-phosphate <=> D-Erythrose 4-phosphate + D-Xylulose 5-phosphate (R01067, EC 2.2.1.1). Catalysed by transketolase: TREPR_1311, TREPR_1310, TREPR_0407, TREPR_0406, TREPR_0335, TREPR_0334.
Step 9: D-Fructose 6-phosphate <=> alpha-D-Glucose 6-phosphate. alpha-D-Glucose 6-phosphate <=> D-Fructose 6-phosphate (R13199, EC 5.3.1.9). Catalysed by glucose-6-phosphate isomerase: pgi (TREPR_2249).
Step 10: alpha-D-Glucose 6-phosphate <=> beta-D-Glucose 6-phosphate (R02739, EC 5.3.1.9). Catalysed by glucose-6-phosphate isomerase: pgi.

Formaldehyde assimilation, ribulose monophosphate pathway (module M00345, partly present)
Step 1: D-Ribulose 5-phosphate + Formaldehyde <=> D-arabino-Hex-3-ulose 6-phosphate. Reaction R05338. No gene is listed for this step.
Step 2: D-arabino-Hex-3-ulose 6-phosphate <=> D-Fructose 6-phosphate. Reaction R05339. No gene is listed for this step.
Step 3: D-Fructose 6-phosphate => D-Fructose 1,6-bisphosphate. ATP + D-Fructose 6-phosphate <=> ADP + D-Fructose 1,6-bisphosphate (R00756, EC 2.7.1.11). Catalysed by 6-phosphofructokinase 1: TREPR_0608; ATP-dependent phosphofructokinase / diphosphate-dependent phosphofructokinase: TREPR_3551.
Step 4: D-Fructose 1,6-bisphosphate <=> D-Glyceraldehyde 3-phosphate. D-Fructose 1,6-bisphosphate <=> Glycerone phosphate + D-Glyceraldehyde 3-phosphate (R01068, EC 4.1.2.13). Catalysed by fructose-bisphosphate aldolase, class II: fba (TREPR_1085).

Further reactions
  2-Dehydro-3-deoxy-6-phospho-D-gluconate <=> D-Glyceraldehyde 3-phosphate + Pyruvate (R05605, EC 4.1.2.14). Catalysed by 2-dehydro-3-deoxyphosphogluconate aldolase / (4S)-4-hydroxy-2-oxoglutarate aldolase: TREPR_2991, TREPR_0588.
  D-Ribose 5-phosphate <=> 5-Phospho-alpha-D-ribose 1-diphosphate. ATP + D-Ribose 5-phosphate <=> AMP + 5-Phospho-alpha-D-ribose 1-diphosphate (R01049, EC 2.7.6.1). Catalysed by ribose-phosphate pyrophosphokinase: TREPR_3654, TREPR_1722.
  2-Dehydro-3-deoxy-D-gluconate => 2-Dehydro-3-deoxy-6-phospho-D-gluconate. ATP + 2-Dehydro-3-deoxy-D-gluconate <=> ADP + 2-Dehydro-3-deoxy-6-phospho-D-gluconate (R01541, EC 2.7.1.45). Catalysed by 2-dehydro-3-deoxygluconokinase: TREPR_2992, TREPR_0587.
  D-Fructose 6-phosphate <=> D-Fructose 1,6-bisphosphate. Diphosphate + D-Fructose 6-phosphate <=> Orthophosphate + D-Fructose 1,6-bisphosphate (R00764, EC 2.7.1.90). Catalysed by diphosphate-dependent phosphofructokinase: TREPR_1621; ATP-dependent phosphofructokinase / diphosphate-dependent phosphofructokinase: TREPR_3551.
  alpha-D-Glucose 6-phosphate <=> beta-D-Fructose 6-phosphate (R02740, EC 5.3.1.9). Catalysed by glucose-6-phosphate isomerase: pgi.
  D-Glycerate => 2-Phospho-D-glycerate. D-Glycerate + ATP <=> 2-Phospho-D-glycerate + ADP (R08572, EC 2.7.1.165). Catalysed by glycerate 2-kinase: TREPR_1805.
  alpha-D-Ribose 1-phosphate <=> D-Ribose 5-phosphate (R01057, EC 5.4.2.2). Catalysed by phosphoglucomutase: TREPR_1681, TREPR_2725.
  2-Deoxy-D-ribose 5-phosphate <=> D-Glyceraldehyde 3-phosphate. 2-Deoxy-D-ribose 5-phosphate <=> D-Glyceraldehyde 3-phosphate + Acetaldehyde (R01066, EC 4.1.2.4). Catalysed by deoxyribose-phosphate aldolase: deoC (TREPR_3416).

Modules complete in this genome
  Glucuronate degradation, glucuronate => pyruvate + glyceraldehyde-3P (M00061)
  PRPP biosynthesis, ribose-5P => PRPP (M00005)
